Organism: Maledivibacter halophilus. Proteins placed by automatic annotation (unreviewed entries).

Sub-pathway: D-alanine from L-alanine
Step 1 of 1: alanine racemase (EC 5.1.1.1). Genes: SAMN02194393_01170 (A0A1T5JGE3)
  L-alanine = D-alanine [RHEA:20249]

Pathway: D-alanine biosynthesis (amino-acid biosynthesis) in Maledivibacter halophilus.
